Organism: Dyella psychrodurans. Proteins placed by automatic annotation (unreviewed entries).

Sub-pathway: CMP-3-deoxy-D-manno-octulosonate from 3-deoxy-D-manno-octulosonate and CTP
Step 1 of 1: 3-deoxy-manno-octulosonate cytidylyltransferase (EC 2.7.7.38). Genes: kdsB (DWU99_01655, A0A370XC93)
  3-deoxy-alpha-D-manno-oct-2-ulosonate + CTP = CMP-3-deoxy-beta-D-manno-octulosonate + diphosphate [RHEA:23448]

Pathway: CMP-3-deoxy-D-manno-octulosonate biosynthesis (nucleotide-sugar biosynthesis) in Dyella psychrodurans.
